A KEGG organism pathway
Organism: Campylobacter lanienae (Prokaryotes > Bacteria > Campylobacterota > Campylobacter)
Derived from the reference map by orthology, which does not show that the pathway is active here.

Genes:
* dnaQ (CLAN_0856): DNA polymerase III, epsilon subunit [K02342; EC 2.7.7.7]
* dnaE (CLAN_1586): DNA polymerase III, alpha subunit [K02337; EC 2.7.7.7]
* dnaX (CLAN_1512): DNA polymerase III, gamma and tau subunits [K02343; EC 2.7.7.7]
* holB (CLAN_0875): DNA polymerase III, delta prime subunit [K02341; EC 2.7.7.7]
* holA (CLAN_0718): DNA polymerase III, delta subunit [K02340; EC 2.7.7.7]
* dnaN (CLAN_0002): DNA polymerase III, beta subunit [K02338; EC 2.7.7.7]
* dnaB (CLAN_1015): replicative DNA helicase [K02314; EC 5.6.2.3]
* dnaG (CLAN_0456): DNA primase [K02316; EC 2.7.7.101]
* ssb (CLAN_0716): single-stranded DNA binding protein [K03111]
* rnhA (CLAN_0458): ribonuclease HI [K03469; EC 3.1.26.4]
* rnhB (CLAN_0085): ribonuclease HII [K03470; EC 3.1.26.4]
* ligA (CLAN_0873): DNA ligase, NAD-dependent [K01972; EC 6.5.1.2]

Name of this pathway: DNA replication - Campylobacter lanienae
KEGG pathway clx03030
Class: Genetic Information Processing > Replication and repair

A complex network of interacting proteins and enzymes is required for DNA replication. Generally, DNA replication follows a multistep enzymatic pathway. At the DNA replication fork, a DNA helicase (DnaB or MCM complex) precedes the DNA synthetic machinery and unwinds the duplex parental DNA in cooperation with the SSB or RPA. On the leading strand, replication occurs continuously in a 5 to 3 direction, whereas on the lagging strand, DNA replication occurs discontinuously by synthesis and joining of short Okazaki fragments. In prokaryotes, the leading strand replication apparatus consists of a DNA polymerase (pol III core), a sliding clamp (beta), and a clamp loader (gamma delta complex). The DNA primase (DnaG) is needed to form RNA primers. Normally, during replication of the lagging-strand DNA template, an RNA primer is removed either by an RNase H or by the 5 to 3 exonuclease activity of DNA pol I, and the DNA ligase joins the Okazaki fragments. In eukaryotes, three DNA polymerases (alpha, delta, and epsilon) have been identified. DNA primase forms a permanent complex with DNA polymerase alpha. PCNA and RFC function as a clamp and a clamp loader. FEN 1 and RNase H1 remove the RNA from the Okazaki fragments and DNA ligase I joins the DNA.
